Target: Sqstm1
Organism: Mus musculus (translated from human by orthology)
Evidence: text mining, prediction, high-throughput screens or automatic expansion of pathway diagrams; not curated as such by hand
Identifier: Q64337
Protein name: Sequestosome-1

Text-mined or predicted regulation:
1. Map3k7 (Mitogen-activated protein kinase kinase kinase 7) acts on Sqstm1 [REACH, Sparser; PMID 27245349, 30332964]
2. Pik3c3 (Phosphatidylinositol 3-kinase catalytic subunit type 3) acts on Sqstm1 [REACH, Sparser; PMID 28846113, 30332964]
3. Egf (Pro-epidermal growth factor) acts on Sqstm1 [BEL-Large-Corpus; PMID 17081983]
4. Gsk3b (Glycogen synthase kinase-3 beta) acts on Sqstm1 [NetworKIN; PMID 17570479]
5. Igfals acts on Sqstm1 [REACH; PMID 32835772]
6. Il6 (Interleukin-6) acts on Sqstm1 [REACH; PMID 29784660]
7. Mapk14 (Mitogen-activated protein kinase 14) acts on Sqstm1 [NetworKIN; PMID 17570479]
8. Ngly1 (Peptide-N(4)-(N-acetyl-beta-glucosaminyl)asparagine amidase) acts on Sqstm1 [REACH; PMID 30533198]
9. Optn (Optineurin) acts on Sqstm1 [REACH; PMID 26611876]
10. Pbrm1 acts on Sqstm1 [REACH; PMID 30499183]
11. Phf2 (Lysine-specific demethylase PHF2) acts on Sqstm1 [REACH; PMID 29844386]
12. Tbca (Tubulin-specific chaperone A) acts on Sqstm1 [REACH; PMID 27846364]
13. Trim16 acts on Sqstm1 [REACH; PMID 30143514]
14. Trim23 (E3 ubiquitin-protein ligase TRIM23) acts on Sqstm1 [REACH; PMID 28871090]
15. Nr1h4 (Bile acid receptor) induces transcription of Sqstm1 [ExTRI; PMID 15905404, 22952826]
16. Atf4 (Cyclic AMP-dependent transcription factor ATF-4) induces transcription of Sqstm1 [ExTRI; PMID 18458112]
17. Hbp1 induces transcription of Sqstm1 [ARACNe-GTEx, ExTRI, ReMap, DoRothEA confidence C; PMID 20927132]
18. Neurod1 (Neurogenic differentiation factor 1) induces transcription of Sqstm1 [ExTRI, ReMap, DoRothEA confidence D; PMID 21401746]
19. Nr2c2 (Nuclear receptor subfamily 2 group C member 2) induces transcription of Sqstm1 [ExTRI; PMID 18388194]
20. Sp3 (Transcription factor Sp3) induces transcription of Sqstm1 [ExTRI; PMID 12736330]
21. Tcf20 (Transcription factor 20) induces transcription of Sqstm1 [ExTRI; PMID 24416372]
22. Thrb (Thyroid hormone receptor beta) induces transcription of Sqstm1 [ExTRI; PMID 9254907]
23. Tp53 (Cellular tumor antigen p53) induces transcription of Sqstm1 [ExTRI; PMID 15625236]
24. Transcription factors without a cited paper, each regulates transcription of Sqstm1: Arid2, Bcl11a, Bhlhe40, Cebpd, E2f1, E2f6, Elf1, Etv4, Foxj2, Foxk2, Foxp2, Hinfp, Hmgn3, Irf9, Kdm5b, Klf1, Klf13, Klf5, Maf, Max, Maz, Mbd1, Mbd3, Mnt, Mxi1, Mycn, Nrf1, Pax5, Rara, Six5, Smad1, Smad5, Snapc4, Sox6, Sox9, Sp4, Srebf1, Tbp, Tead2, Tfdp1, Tgif2, Thap1, Usf1, Usf2, Yy1, Zeb1, Zfp384, Zfp644, Zfx, Zhx1, Zkscan1, Znf639 [ReMap, DoRothEA confidence D]; Bach1 [HOCOMOCO, PAZAR, ReMap, DoRothEA confidence B]; Bach2 [HOCOMOCO, JASPAR, ReMap, DoRothEA confidence C]; Ccnt2, Mafk [ENCODE-proximal]; Cebpa, Ctcf, Foxa1, Foxp1, Hnf4a, Mitf, Tfap2c [PAZAR, DoRothEA confidence D]; E2f4, Egr1 [PAZAR, ReMap, DoRothEA confidence B]; Fos [JASPAR, PAZAR, DoRothEA confidence C]; Nfe2l1, Nr1h2, Zhx2 [ARACNe-GTEx, ReMap, DoRothEA confidence C]
25. Phosphorylation at Tyr148 by Sqstm1 [REACH; PMID 30349045]
26. Phosphorylation at Thr269 by Pbrm1 [REACH; PMID 30499183]; Mapk14 [KEA; PMID 17570479]
27. Phosphorylation at Thr272 by Pbrm1 [REACH; PMID 30499183]; Cdk2 [KEA; PMID 17570479]; Gsk3b [KEA; PMID 17570479]
28. Phosphorylation at Ser345 by Egf [BEL-Large-Corpus; PMID 17081983]
29. Phosphorylation at Ser351 by Tbk1 [REACH, Sparser; PMID 27846364, 31702465]; Pik3c3 [REACH, Sparser; PMID 28846113, 30332964]; Lrrk2 [Sparser; PMID 27631370]; Snca [REACH; PMID 27846364]; Sqstm1 [REACH; PMID 27846364]; Ngly1 [REACH; PMID 30533198]; Tfeb [REACH; PMID 31586112]; Trim16 [REACH; PMID 30143514]; Phf2 [REACH; PMID 29844386]; Nfe2l2 [REACH; PMID 33875681]; Il6 [REACH; PMID 29784660]
30. Phosphorylation at Ser405 by Lrrk2 [Sparser; PMID 27631370]; Optn [REACH; PMID 26611876]; Sesn2 [REACH, Sparser; PMID 27404485]; Tbca [REACH; PMID 27846364]; Igfals [REACH; PMID 32835772]; Trim23 [REACH; PMID 28871090]
31. Phosphorylation at Ser409 by Ulk1 [REACH, Sparser; PMID 27404485, 27846364, 29930914, 30499183, 32272761, 32708719, 33397898]; Tbk1 [REACH, Sparser; PMID 29930914, 32272761]